# age related macular degeneration 3

Organism: Mus musculus
Source: Rat Genome Database disease ontology annotations
Evidence codes: ISO sequence orthology

Genes annotated directly (1):
- Fbln5 (fibulin 5): ISO from CTD; ISO from OMIM; ISO from ClinVar PMID:15269314

Identifier: DOID:9007916
Synonyms: ARMD3
Parent terms: is a age related macular degeneration
